Hydrogen sulfide biosynthesis in Paraprevotella xylaniphila YIT 11841

Class: Sulfur metabolism. Proteins placed by automatic annotation (unreviewed entries).

Sub-pathway: sulfite from sulfate
Step 1 of 3: sulfate adenylyltransferase (EC 2.7.7.4). Genes: cysN (HMPREF9442_03017, F3QXS8), cysD (HMPREF9442_03018, F3QXS9)
  sulfate + ATP + H(+) = adenosine 5'-phosphosulfate + diphosphate [RHEA:18133]
Step 2 of 3: adenylyl-sulfate kinase (EC 2.7.1.25). Genes: cysC (HMPREF9442_03019, F3QXT0)
  adenosine 5'-phosphosulfate + ATP = 3'-phosphoadenylyl sulfate + ADP + H(+) [RHEA:24152]
